One subsystem of EMBL GEMs Alicyclobacillus ferrooxydans TC 34, a genome-scale metabolic model of Alicyclobacillus ferrooxydans TC 34: 12 reactions and 11 genes.
The model file names no subsystems; reactions are grouped by the subsystem or pathway that their identifiers have in BiGG, VMH, KEGG or MetaCyc, so a group may be only a fragment of its pathway.

1. Aldehyde dehydrogenase  propanal  NAD
   H2O + Nicotinamide adenine dinucleotide + Propanal => 2 H+ + Nicotinamide adenine dinucleotide - reduced + Propionate (n-C3:0)  (cytosol)
   Genes: WP_054971523.1

2. Aldehyde dehydrogenase  aminoacetaldehyde  NAD
   H2O + Nicotinamide adenine dinucleotide + Aminoacetaldehyde => Glycine + H+ + Nicotinamide adenine dinucleotide - reduced  (cytosol)
   Genes: WP_054971523.1

3. Aldehyde dehydrogenase  hexanal  NAD, EC 1.2.1.3, 1.2.1.36, 1.2.1.48
   H2O + Nicotinamide adenine dinucleotide + Hexanal => 2 H+ + Hexanoate (n-C6:0) + Nicotinamide adenine dinucleotide - reduced  (cytosol)
   Genes: WP_054971523.1

4. Arabinose reductase, EC 1.1.1.2, 1.1.1.21
   L-Arabinose + H+ + Nicotinamide adenine dinucleotide phosphate - reduced <=> Nicotinamide adenine dinucleotide phosphate + L Arabinitol  (cytosol)
   Genes: WP_054968391.1

5. FORAMD, EC 3.5.1.49
   H2O + Formamide => Formate + Ammonium  (cytosol)
   Genes: WP_054967702.1

6. Gluconokinase, EC 2.7.1.12
   ATP + D Gluconate => 6-Phospho-D-gluconate + ADP + H+  (cytosol)
   Genes: WP_054970303.1

7. Inositol catabolic reactions  lumped
   ATP + 2-Inosose => ADP + Dihydroxyacetone phosphate + 2 H+ + Malonate semialdehyde  (cytosol)

8. Methyl cis aconitase
   2-Methylcitrate <=> Methylisocitrate  (cytosol)
   Genes: WP_083485934.1

9. Maltodextrin glucosidase  dextrin
   2 H2O + Dextrin => 2 D-Glucose  (cytosol)
   Genes: WP_083485954.1

10. Salicin 6 phosphate glucohydrolase, EC 3.2.1.86
   H2O + Salicin 6-phosphate => D-Glucose 6-phosphate + 2 Hydroxymethyl phenol  (cytosol)
   Genes: WP_054968908.1

11. Succinate dehydrogenase
   Flavin adenine dinucleotide reduced [cytosol] + 2 H+ [extracellular space] + Menaquinone 7 [cytosol] => Flavin adenine dinucleotide oxidized [cytosol] + 2 H+ [cytosol] + Menaquinol 7 [cytosol]
   Genes: WP_054969180.1 and WP_054969181.1 and WP_083486191.1

12. Tartrate decarboxylase, EC 4.1.1.73
   H+ + L-tartrate => CO2 + (R)-Glycerate  (cytosol)
   Genes: WP_054971279.1

Subsystem: Carbohydrates and related molecules